EMBL GEMs Mariprofundus micogutta ET2: Reactions with no subsystem
Organism: Mariprofundus micogutta ET2
15 reactions and 8 genes.

1. L-alanine dehydrogenase, EC 1.4.1.1
   H+ + NADH + Ammonium + Pyruvate → L-Alanine + H2O + NAD+  (cytosol)
   Genes: WP_072659257.1

2. Biomass reaction
   0.000215957 10-Formyltetrahydrofolate + 0.497466 L-Alanine + 0.000215957 S-Adenosyl-L-methionine + 0.286451 L-Arginine + 0.233442 L-Asparagine + 0.233442 L-Aspartate + 52.4155 ATP + 0.00504062 Calcium + 0.00504062 Chloride + 0.000557809 CoA + 9.68419e-05 Co2+ + 0.129292 CTP + 0.000686609 Cu2+ + 0.0886878 L-Cysteine + 0.0253397 DATP + 0.0261638 DCTP + 0.0261638 DGTP + 0.0253397 DTTP + 0.000215957 FAD + 0.00650293 Fe2+ + 0.00756142 Fe3+ + 0.254849 L-Glutamine + 0.254849 L-Glutamate + 0.59329 Glycine + 0.208303 GTP + 47.0666 H2O + 0.0917461 L-Histidine + 0.281354 L-Isoleucine + 0.189029 Potassium + 0.436303 L-Leucine + 0.332324 L-Lysine + 0.148832 L-Methionine + 0.00840103 Magnesium + 0.000215957 5,10-Methylenetetrahydrofolate + 0.000669178 Mn2+ + 9.68419e-05 Menaquinol 8 + 0.00177318 NAD+ + 0.000432883 NADP+ + 0.179414 L-Phenylalanine + 0.214074 L-Proline + 0.000215957 Pyridoxal 5'-phosphate + 0.000215957 Riboflavin + 0.208977 L-Serine + 0.004201 Sulfate + 0.000215957 5,6,7,8-Tetrahydrofolate + 0.000215957 Thiamine diphosphate + 0.245675 L-Threonine + 0.0550478 L-Tryptophan + 0.133541 L-Tyrosine + 0.0968419 Undecaprenyl-diphospho-N-acetylmuramoyl-(N-acetylglucosamine)-L-ala-D-glu-meso-2,6-diaminopimeloyl-D-ala-D-ala + 0.139553 UTP + 0.409798 L-Valine + 0.000330231 Zinc → 52.2462 ADP + 52.2462 H+ + 52.242 Phosphate + 0.749462 Diphosphate  (cytosol)

3. Alcohol dehydrogenase (propanol), EC 1.1.1.202
   NAD+ + 1-Propanol ⇌ H+ + NADH + Propanal  (cytosol)
   Genes: WP_072660753.1

4. Arsenate reductase (thioredoxin), EC 1.20.4.4
   Arsenate + Reduced thioredoxin → Arsenite + H2O + Oxidized thioredoxin  (cytosol)
   Genes: WP_072659475.1

5. Oxygen Independent coproporphyrinogen-III oxidase
   2 S-Adenosyl-L-methionine + Coproporphyrinogen III + 2 NADPH + 2 Ferredoxin (oxidized form 4:2) → 2 CO2 + 2 5'-Deoxyadenosine + 2 H+ + 2 L-Methionine + 2 NADP+ + Protoporphyrinogen IX + 2 Ferredoxin (reduced form 4:2)  (cytosol)
   Genes: WP_072660566.1

6. Glutaredoxin reductase, EC 1.8.4.2
   Glutaredoxin (oxidized) + 2 Reduced glutathione → Glutaredoxin (reduced) + Oxidized glutathione  (cytosol)
   Genes: WP_072660329.1

7. SCYSSL
   2 Reduced glutathione + S-Sulfo-L-cysteine ⇌ L-Cysteine + Oxidized glutathione + H+ + Sulfite  (cytosol)

8. IMP cyclohydrolase, EC 3.5.4.10
   5-Formamido-1-(5-phospho-D-ribosyl)imidazole-4-carboxamide → H2O + IMP  (cytosol)
   Genes: WP_072659534.1

9. 3-ketoacyl-CoA thiolase, EC 2.3.1.9
   3-Oxohexanoyl-CoA + CoA → Acetyl-CoA + Butanoyl-CoA  (cytosol)
   Genes: WP_072658641.1

10. 3-ketoacyl-CoA thiolase, EC 2.3.1.9
   3-Oxooctanoyl-CoA + CoA → Acetyl-CoA + Hexanoyl-CoA (n-C6:0CoA)  (cytosol)
   Genes: WP_072658641.1

11. 3-ketoacyl-CoA thiolase, EC 2.3.1.9
   3-Oxodecanoyl-CoA + CoA → Acetyl-CoA + Octanoyl-CoA (n-C8:0CoA)  (cytosol)
   Genes: WP_072658641.1

12. 3-ketoacyl-CoA thiolase, EC 2.3.1.9
   3-Oxododecanoyl-CoA + CoA → Acetyl-CoA + Decanoyl-CoA (n-C10:0CoA)  (cytosol)
   Genes: WP_072658641.1

13. 3-ketoacyl-CoA thiolase, EC 2.3.1.9
   3-Oxotetradecanoyl-CoA + CoA → Acetyl-CoA + Dodecanoyl-CoA (n-C12:0CoA)  (cytosol)
   Genes: WP_072658641.1

14. 3-ketoacyl-CoA thiolase, EC 2.3.1.9
   3-Oxohexadecanoyl-CoA + CoA → Acetyl-CoA + Tetradecanoyl-CoA (n-C14:0CoA)  (cytosol)
   Genes: WP_072658641.1

15. Phosphoglycerate mutase, EC 5.4.2.12
   3-Phospho-D-glycerate ⇌ D-Glycerate 2-phosphate  (cytosol)
   Genes: WP_072659351.1